Organism: Fluviicola chungangensis. Proteins placed by automatic annotation (unreviewed entries).

Sub-pathway: 1-deoxy-D-xylulose 5-phosphate from D-glyceraldehyde 3-phosphate and pyruvate
Step 1 of 1: 1-deoxy-D-xylulose-5-phosphate synthase (EC 2.2.1.7). Genes: dxs (FO442_16555, A0A556MJC6)
  D-glyceraldehyde 3-phosphate + pyruvate + H(+) = 1-deoxy-D-xylulose 5-phosphate + CO2 [RHEA:12605]

Pathway: 1-deoxy-D-xylulose 5-phosphate biosynthesis (metabolic intermediate biosynthesis) in Fluviicola chungangensis.
